Reactions with no subsystem in Shewanella hanedai (part 3 of 3)
Subsystem of Shewanella_hanedai_NWS_MAG_00004_testmultiplegenomes (TheMEMOLab/SalmonMicrobialGenomeAtlas_SMGA), a genome-scale metabolic model of Shewanella hanedai. It holds 260 reactions and 181 genes.

177. CDP diacylglycerol synthetase n C14 0, EC 2.7.7.41
   CTP + 1,2-ditetradecanoyl-sn-glycerol 3-phosphate → H+ + Diphosphate + CDP-1,2-ditetradecanoylglycerol  (cytosol)
   Genes: Shewanella_hanedai_NWS_MAG_00004__testmultiplegenomes.RAST.CDS.1801

178. aldehyde dehydrogenase glyoxylate NAD
   H2O + NAD+ + Glyoxylate ⇌ 2 H+ + NADH + Oxalate  (cytosol)
   Genes: Shewanella_hanedai_NWS_MAG_00004__testmultiplegenomes.RAST.CDS.1314

179. aldehyde dehydrogenase aminoacetaldehyde NAD
   H2O + NAD+ + Aminoacetaldehyde → 2 H+ + NADH + Glycine  (cytosol)
   Genes: Shewanella_hanedai_NWS_MAG_00004__testmultiplegenomes.RAST.CDS.1314

180. hydrogen ferredoxin oxidoreductase, EC 1.12.7.2, 1.12.99.-
   2 H+ + 2 Reduced ferredoxin ⇌ 2 Oxidized ferredoxin + Hydrogen  (cytosol)
   Genes: Shewanella_hanedai_NWS_MAG_00004__testmultiplegenomes.RAST.CDS.1926 or (Shewanella_hanedai_NWS_MAG_00004__testmultiplegenomes.RAST.CDS.2586 or Shewanella_hanedai_NWS_MAG_00004__testmultiplegenomes.RAST.CDS.1449) or Shewanella_hanedai_NWS_MAG_00004__testmultiplegenomes.RAST.CDS.777 or Shewanella_hanedai_NWS_MAG_00004__testmultiplegenomes.RAST.CDS.778

181. Ferredoxin NADP plus oxidoreductase, EC 1.18.1.2
   H+ + NADP+ + Reduced ferredoxin → NADPH + Oxidized ferredoxin  (cytosol)
   Genes: Shewanella_hanedai_NWS_MAG_00004__testmultiplegenomes.RAST.CDS.1127 or Shewanella_hanedai_NWS_MAG_00004__testmultiplegenomes.RAST.CDS.2628

182. protein dithiol NADP plus oxidoreductase, EC 1.8.1.8
   NADP+ + prodthl ⇌ H+ + NADPH + prodslfd  (cytosol)
   Genes: Shewanella_hanedai_NWS_MAG_00004__testmultiplegenomes.RAST.CDS.977 or Shewanella_hanedai_NWS_MAG_00004__testmultiplegenomes.RAST.CDS.680

183. 3 hydroxyacyl acyl carrier protein dehydratase n C12 1, EC 4.2.1.61
   (R)-3-hydroxy-cis-dodec-5-enoyl-[acyl-carrier protein] ⇌ H2O + Trans-3-cis-5-dodecenoyl-[acyl-carrier protein]  (cytosol)
   Genes: Shewanella_hanedai_NWS_MAG_00004__testmultiplegenomes.RAST.CDS.2212 or Shewanella_hanedai_NWS_MAG_00004__testmultiplegenomes.RAST.CDS.1807

184. 3 hydroxyacyl acyl carrier protein dehydratase n C14 1, EC 4.2.1.61
   (R)-3-hydroxy-cis-myristol-7-eoyl-[acyl-carrier protein] ⇌ H2O + Trans-3-cis-7-myristoleoyl-[acyl-carrier protein]  (cytosol)
   Genes: Shewanella_hanedai_NWS_MAG_00004__testmultiplegenomes.RAST.CDS.1807 or Shewanella_hanedai_NWS_MAG_00004__testmultiplegenomes.RAST.CDS.2212

185. 3 hydroxyacyl acyl carrier protein dehydratase n C16 1, EC 4.2.1.61
   (R)-3-hydroxy-cis-palm-9-eoyl-[acyl-carrier protein] ⇌ H2O + Trans-3-cis-9-palmitoleoyl-[acyl-carrier protein]  (cytosol)
   Genes: Shewanella_hanedai_NWS_MAG_00004__testmultiplegenomes.RAST.CDS.2212

186. 3 hydroxyacyl acyl carrier protein dehydratase n C18 1, EC 4.2.1.61
   (R)-3-hydroxy-cis-vacc-11-enoyl-[acyl-carrier protein] ⇌ H2O + Trans-3-cis-11-vacceoyl-[acyl-carrier protein]  (cytosol)
   Genes: Shewanella_hanedai_NWS_MAG_00004__testmultiplegenomes.RAST.CDS.2212

187. 3 hydroxyacyl acyl carrier protein dehydratase n C4 0, EC 4.2.1.58
   (3R)-3-Hydroxyacyl-[acyl-carrier protein] ⇌ H2O + But-2-enoyl-[acyl-carrier protein]  (cytosol)
   Genes: Shewanella_hanedai_NWS_MAG_00004__testmultiplegenomes.RAST.CDS.2212

188. N Acetyl D glucosamineanhydrousN Acetylmuramyl tripeptide amidase periplasm
   H2O + N-Acetyl-D-glucosamine(anhydrous)N-Acetylmuramyl-tripeptide ⇌ L-alanine-D-glutamate-meso-2,6-diaminoheptanedioate + N-Acetyl-D-glucosamine(anhydrous)N-Acetylmuramic acid  (cytosol)
   Genes: Shewanella_hanedai_NWS_MAG_00004__testmultiplegenomes.RAST.CDS.2142 or Shewanella_hanedai_NWS_MAG_00004__testmultiplegenomes.RAST.CDS.192

189. anhydrous N Acetylmuramyl tripeptide amidase
   H2O + 1,6-anhydrous-N-Acetylmuramyl-tripeptide ⇌ L-alanine-D-glutamate-meso-2,6-diaminoheptanedioate + 1,6-anhydrous-N-Acetylmuramate  (cytosol)
   Genes: Shewanella_hanedai_NWS_MAG_00004__testmultiplegenomes.RAST.CDS.2142 or Shewanella_hanedai_NWS_MAG_00004__testmultiplegenomes.RAST.CDS.192

190. anhydrous N Acetylmuramyl tetrapeptide amidase
   H2O + 1,6-anhydrous-N-Acetylmuramyl-tetrapeptide ⇌ 1,6-anhydrous-N-Acetylmuramate + L-alanine-D-glutamate-meso-2,6-diaminoheptanedioate-D-alanine  (cytosol)
   Genes: Shewanella_hanedai_NWS_MAG_00004__testmultiplegenomes.RAST.CDS.2142 or Shewanella_hanedai_NWS_MAG_00004__testmultiplegenomes.RAST.CDS.192

191. UDP N acetylmuramate L alanyl gamma D glutamyl meso diaminopimelate D alanine ligase
   ATP + UDP-N-acetylmuramate + L-alanine-D-glutamate-meso-2,6-diaminoheptanedioate-D-alanine → H+ + ADP + Phosphate + UDP-N-acetylmuramoyl-L-alanyl-D-gamma-glutamyl-meso-2,6-diaminopimelate-D-alanine  (cytosol)
   Genes: Shewanella_hanedai_NWS_MAG_00004__testmultiplegenomes.RAST.CDS.907

192. P1 P5 bis5 adenosylpentaphosphate nucleotidohydrolase ATP forming, EC 3.6.1.61
   H2O + P1,P5-Bis(5'-adenosyl) pentaphosphate ⇌ ATP + ADP  (cytosol)
   Genes: Shewanella_hanedai_NWS_MAG_00004__testmultiplegenomes.RAST.CDS.1110

193. Carnitine CoA Ligase
   ATP + CoA + L-Carnitine → ADP + Phosphate + L-Carnitinyl-CoA  (cytosol)
   Genes: Shewanella_hanedai_NWS_MAG_00004__testmultiplegenomes.RAST.CDS.1646 or Shewanella_hanedai_NWS_MAG_00004__testmultiplegenomes.RAST.CDS.1646

194. D Carnitine CoA Ligase
   ATP + H+ + CoA + D-Carnitine → ADP + Phosphate + D-carnitinyl-CoA  (cytosol)
   Genes: Shewanella_hanedai_NWS_MAG_00004__testmultiplegenomes.RAST.CDS.1646 or Shewanella_hanedai_NWS_MAG_00004__testmultiplegenomes.RAST.CDS.1646

195. CDP diacylglycerol synthetase n C12 0, EC 2.7.7.41
   CTP + 1,2-didodecanoyl-sn-glycerol 3-phosphate → H+ + Diphosphate + CDP-1,2-didodecanoylglycerol  (cytosol)
   Genes: Shewanella_hanedai_NWS_MAG_00004__testmultiplegenomes.RAST.CDS.1801

196. CDP diacylglycerol synthetase n C14 1, EC 2.7.7.41
   CTP + 1,2-ditetradec-7-enoyl-sn-glycerol 3-phosphate → H+ + Diphosphate + CDP-1,2-ditetradec-7-enoylglycerol  (cytosol)
   Genes: Shewanella_hanedai_NWS_MAG_00004__testmultiplegenomes.RAST.CDS.1801

197. CDP diacylglycerol synthetase n C16 0, EC 2.7.7.41
   CTP + 1,2-dihexadecanoyl-sn-glycerol 3-phosphate → H+ + Diphosphate + CDP-1,2-dihexadecanoylglycerol  (cytosol)
   Genes: Shewanella_hanedai_NWS_MAG_00004__testmultiplegenomes.RAST.CDS.1801

198. CDP diacylglycerol synthetase n C16 1, EC 2.7.7.41
   CTP + 1,2-dihexadec-9-enoyl-sn-glycerol 3-phosphate → H+ + Diphosphate + CDP-1,2-dihexadec-9-enoylglycerol  (cytosol)
   Genes: Shewanella_hanedai_NWS_MAG_00004__testmultiplegenomes.RAST.CDS.1801

199. CDP diacylglycerol synthetase n C18 0, EC 2.7.7.41
   CTP + 1,2-dioctadecanoyl-sn-glycerol 3-phosphate → H+ + Diphosphate + CDP-1,2-dioctadecanoylglycerol  (cytosol)
   Genes: Shewanella_hanedai_NWS_MAG_00004__testmultiplegenomes.RAST.CDS.1801

200. enterobactin FeIII binding spontaneous
   Enterochelin + Iron (Fe3+) → Fe-enterobactin  (extracellular space)
   Genes: unknown gene

201. Gp4G hydrolase
   H2O + gppppg ⇌ 2 GDP  (cytosol)
   Genes: Shewanella_hanedai_NWS_MAG_00004__testmultiplegenomes.RAST.CDS.1110

202. LPS heptose kinase I LPS core synthesis
   ATP + Heptosyl-heptosyl-kdo2-lipidA → 4 H+ + ADP + Phospho-heptosyl-heptosyl-kdo2-lipidA  (cytosol)
   Genes: unknown gene

203. heptosyltransferase III LPS core synthesis
   ADP-L-glycero-D-manno-heptose + Phospho-heptosyl-heptosyl-kdo2-lipidA → ADP + Heptosyl-phospho-heptosyl-heptosyl-kdo2-lipidA  (cytosol)
   Genes: unknown gene

204. LPS heptose kinase II LPS core synthesis
   ATP + Heptosyl-phospho-heptosyl-heptosyl-kdo2-lipidA → H+ + ADP + Phospho-heptosyl-phospho-heptosyl-heptosyl-kdo2-lipidA  (cytosol)
   Genes: unknown gene

205. 3 deoxy D manno octulosonic acid transferase III LPS core biosynthesis
   CMP-3-deoxy-D-manno-octulosonate + Phospho-heptosyl-phospho-heptosyl-heptosyl-kdo2-lipidA → H+ + CMP + Kdo-phospho-heptosyl-phospho-heptosyl-heptosyl-kdo2-lipidA  (cytosol)
   Genes: unknown gene

206. rhamnosyltransferase I LPS core biosynthesis
   4 H+ + DTDP-L-rhamnose + Kdo-phospho-heptosyl-phospho-heptosyl-heptosyl-kdo2-lipidA → DTDP + Inner core oligosaccharide lipid A (E coli)  (cytosol)
   Genes: unknown gene

207. glucosyltransferase I LPS core synthesis
   UDPglucose + Inner core oligosaccharide lipid A (E coli) → 4 H+ + UDP + Glucosyl-inner core oligosaccharide lipid A  (cytosol)
   Genes: unknown gene

208. galactosyltransferase I LPS core synthesis
   UDPglucose + Glucosyl-inner core oligosaccharide lipid A → UDP + Galactosyl-glucosyl-inner core oligosaccharide lipid A  (cytosol)
   Genes: unknown gene

209. glucosyltransferase II LPS core synthesis
   UDPglucose + Galactosyl-glucosyl-inner core oligosaccharide lipid A → UDP + Glucosyl-galactosyl-glucosyl-inner core oligosaccharide lipid A  (cytosol)
   Genes: unknown gene

210. glucosyltransferase III LPS core synthesis
   UDPglucose + Glucosyl-galactosyl-glucosyl-inner core oligosaccharide lipid A → UDP + Glucosyl-glucosyl-galactosyl-glucosyl-inner core oligosaccharide lipid A  (cytosol)
   Genes: unknown gene

211. heptosyltransferase IV LPS core synthesis
   ADP-L-glycero-D-manno-heptose + Glucosyl-glucosyl-galactosyl-glucosyl-inner core oligosaccharide lipid A → ADP + Core oligosaccharide lipid A  (cytosol)
   Genes: unknown gene

212. lactate oxidation, EC 1.1.2.3
   L-Lactate + Ubiquinone-8 → Pyruvate + Ubiquinol-8  (cytosol)
   Genes: Shewanella_hanedai_NWS_MAG_00004__testmultiplegenomes.RAST.CDS.2401

213. Lysophospholipase L2 2 acylglycerophosphotidate n C14 1, EC 3.1.1.5
   H2O + 2-tetradec-7-enoyl-sn-glycerol 3-phosphate → 2 H+ + Glycerol 3-phosphate + Tetradecenoate (n-C14:1)  (cytosol)
   Genes: Shewanella_hanedai_NWS_MAG_00004__testmultiplegenomes.RAST.CDS.870

214. Lysophospholipase L2 2 acylglycerophosphoethanolamine n C14 1, EC 3.1.1.5
   H2O + 2-Acyl-sn-glycero-3-phosphoethanolamine (n-C14:1) → H+ + Sn-Glycero-3-phosphoethanolamine + Tetradecenoate (n-C14:1)  (cytosol)
   Genes: Shewanella_hanedai_NWS_MAG_00004__testmultiplegenomes.RAST.CDS.870

215. Lysophospholipase L2 2 acylglycerophosphoglycerol n C14 1, EC 3.1.1.5
   H2O + 2-Acyl-sn-glycero-3-phosphoglycerol (n-C14:1) → H+ + Tetradecenoate (n-C14:1) + Glycerophosphoglycerol  (cytosol)
   Genes: Shewanella_hanedai_NWS_MAG_00004__testmultiplegenomes.RAST.CDS.870

216. murein D D carboxypeptidase murein5px4p periplasm, EC 3.4.16.4
   H2O + Two disacharide linked murein units, pentapeptide crosslinked tetrapeptide (A2pm->D-ala) (middle of chain) ⇌ D-Alanine + Two disacharide linked murein units, tetrapeptide corsslinked tetrapeptide (A2pm->D-ala) (middle of chain)  (cytosol)
   Genes: Shewanella_hanedai_NWS_MAG_00004__testmultiplegenomes.RAST.CDS.1693 or Shewanella_hanedai_NWS_MAG_00004__testmultiplegenomes.RAST.CDS.1215

217. murein D D carboxypeptidase murein5p4p periplasm, EC 3.4.16.4
   H2O + Two linked disacharide pentapeptide and tetrapeptide murein units (uncrosslinked, middle of chain) ⇌ D-Alanine + Two linked disacharide tetrapeptide murein units (uncrosslinked, middle of chain)  (cytosol)
   Genes: Shewanella_hanedai_NWS_MAG_00004__testmultiplegenomes.RAST.CDS.1215 or Shewanella_hanedai_NWS_MAG_00004__testmultiplegenomes.RAST.CDS.1693

218. murein D D endopeptidase murein4px4px4p periplasm
   H2O + Three disacharide linked murein units (tetrapeptide crosslinked tetrapeptide (A2pm->D-ala) & tetrapeptide corsslinked tetrapeptide (A2pm->D-ala)) (middle of chain) ⇌ Three disacharide linked murein units (tetrapeptide crosslinked tetrapeptide (A2pm->D-ala), one uncrosslinked tetrapaptide) (middle of chain)  (cytosol)
   Genes: Shewanella_hanedai_NWS_MAG_00004__testmultiplegenomes.RAST.CDS.1693 or Shewanella_hanedai_NWS_MAG_00004__testmultiplegenomes.RAST.CDS.1215

219. RXN0 5107c, EC 3.6.1.-
   H2O + DTTP → 2 H+ + Diphosphate + DTMP  (cytosol)
   Genes: Shewanella_hanedai_NWS_MAG_00004__testmultiplegenomes.RAST.CDS.989

220. Phosphatidylserine decarboxylase n C12 0, EC 4.1.1.65
   2 H+ + Phosphatidylserine (didodecanoyl, n-C12:0) → CO2 + Phosphatidylethanolamine (didodecanoyl, n-C12:0)  (cytosol)
   Genes: Shewanella_hanedai_NWS_MAG_00004__testmultiplegenomes.RAST.CDS.1727

221. Phosphatidylserine decarboxylase n C14 0, EC 4.1.1.65
   2 H+ + Phosphatidylserine (ditetradecanoyl, n-C14:0) → CO2 + Phosphatidylethanolamine (ditetradecanoyl, n-C14:0)  (cytosol)
   Genes: Shewanella_hanedai_NWS_MAG_00004__testmultiplegenomes.RAST.CDS.1727

222. Phosphatidylserine decarboxylase n C14 1, EC 4.1.1.65
   2 H+ + Phosphatidylserine (ditetradec-7-enoyl, n-C14:1) → CO2 + Phosphatidylethanolamine (ditetradec-7-enoyl, n-C14:1)  (cytosol)
   Genes: Shewanella_hanedai_NWS_MAG_00004__testmultiplegenomes.RAST.CDS.1727

223. Phosphatidylserine decarboxylase n C16 0, EC 4.1.1.65
   2 H+ + Phosphatidylserine (dihexadecanoyl, n-C16:0) → CO2 + Phosphatidylethanolamine (dihexadecanoyl, n-C16:0)  (cytosol)
   Genes: Shewanella_hanedai_NWS_MAG_00004__testmultiplegenomes.RAST.CDS.1727

224. Phosphatidylserine decarboxylase n C16 1, EC 4.1.1.65
   2 H+ + Phosphatidylserine (dihexadec-9-enoyl, n-C16:1) → CO2 + Phosphatidylethanolamine (dihexadec-9enoyl, n-C16:1)  (cytosol)
   Genes: Shewanella_hanedai_NWS_MAG_00004__testmultiplegenomes.RAST.CDS.1727

225. Phosphatidylserine decarboxylase n C18 1, EC 4.1.1.65
   2 H+ + Phosphatidylserine (dioctadec-11-enoyl, n-C18:1) → CO2 + Phosphatidylethanolamine (dioctadec-11-enoyl, n-C18:1)  (cytosol)
   Genes: Shewanella_hanedai_NWS_MAG_00004__testmultiplegenomes.RAST.CDS.1727

226. Guanylate kinase
   H+ + GMP + DATP ⇌ GDP + DADP  (cytosol)
   Genes: Shewanella_hanedai_NWS_MAG_00004__testmultiplegenomes.RAST.CDS.249

227. NAD kinase dTTP, EC 2.7.1.23
   NAD+ + DTTP → H+ + NADP+ + DTDP  (cytosol)
   Genes: Shewanella_hanedai_NWS_MAG_00004__testmultiplegenomes.RAST.CDS.1270

228. succinate dehyrdogenase
   FADH2 + Ubiquinone-8 → H+ + FAD + Ubiquinol-8  (cytosol)
   Genes: Shewanella_hanedai_NWS_MAG_00004__testmultiplegenomes.RAST.CDS.1881 or Shewanella_hanedai_NWS_MAG_00004__testmultiplegenomes.RAST.CDS.1880

229. isoheptadecanoyl phosphatidate cytidylyltransferase, EC 2.7.7.41
   CTP + pai17 → H+ + Diphosphate + cdpdihpdecg  (cytosol)
   Genes: Shewanella_hanedai_NWS_MAG_00004__testmultiplegenomes.RAST.CDS.1801

230. anteisoheptadecanoyl phosphatidate cytidylyltransferase, EC 2.7.7.41
   CTP + paai17 → H+ + Diphosphate + cdpdaihpdecg  (cytosol)
   Genes: Shewanella_hanedai_NWS_MAG_00004__testmultiplegenomes.RAST.CDS.1801

231. isotetradecanoyl phosphatidate cytidylyltransferase, EC 2.7.7.41
   CTP + pai14 → H+ + Diphosphate + cdpditdecg  (cytosol)
   Genes: Shewanella_hanedai_NWS_MAG_00004__testmultiplegenomes.RAST.CDS.1801

232. isopentadecanoyl phosphatidate cytidylyltransferase, EC 2.7.7.41
   CTP + pai15 → H+ + Diphosphate + cdpdipdecg  (cytosol)
   Genes: Shewanella_hanedai_NWS_MAG_00004__testmultiplegenomes.RAST.CDS.1801

233. anteisopentadecanoyl phosphatidate cytidylyltransferase, EC 2.7.7.41
   CTP + paai15 → H+ + Diphosphate + cdpdaipdecg  (cytosol)
   Genes: Shewanella_hanedai_NWS_MAG_00004__testmultiplegenomes.RAST.CDS.1801

234. isohexadecanoyl phosphatidate cytidylyltransferase, EC 2.7.7.41
   CTP + pai16 → H+ + Diphosphate + cdpdihdecg  (cytosol)
   Genes: Shewanella_hanedai_NWS_MAG_00004__testmultiplegenomes.RAST.CDS.1801

235. isoheptadecanoyl phosphatidylserine decarboxylase, EC 4.1.1.65
   2 H+ + psi17 → CO2 + pei17  (cytosol)
   Genes: Shewanella_hanedai_NWS_MAG_00004__testmultiplegenomes.RAST.CDS.1727

236. anteisoheptadecanoyl phosphatidylserine decarboxylase, EC 4.1.1.65
   2 H+ + psai17 → CO2 + peai17  (cytosol)
   Genes: Shewanella_hanedai_NWS_MAG_00004__testmultiplegenomes.RAST.CDS.1727

237. isotetradecanoyl phosphatidylserine decarboxylase, EC 4.1.1.65
   2 H+ + psi14 → CO2 + pei14  (cytosol)
   Genes: Shewanella_hanedai_NWS_MAG_00004__testmultiplegenomes.RAST.CDS.1727

238. isopentadecanoyl phosphatidylserine decarboxylase, EC 4.1.1.65
   2 H+ + psi15 → CO2 + pei15  (cytosol)
   Genes: Shewanella_hanedai_NWS_MAG_00004__testmultiplegenomes.RAST.CDS.1727

239. anteisopentadecanoyl phosphatidylserine decarboxylase, EC 4.1.1.65
   2 H+ + psai15 → CO2 + peai15  (cytosol)
   Genes: Shewanella_hanedai_NWS_MAG_00004__testmultiplegenomes.RAST.CDS.1727

240. isohexadecanoyl phosphatidylserine decarboxylase, EC 4.1.1.65
   2 H+ + psi16 → CO2 + pei16  (cytosol)
   Genes: Shewanella_hanedai_NWS_MAG_00004__testmultiplegenomes.RAST.CDS.1727

241. 4 phosphonooxythreonine NAD oxidoreductase, EC 1.1.1.262
   NAD+ + O-Phospho-4-hydroxy-L-threonine → CO2 + NADH + 3a2opp  (cytosol)
   Genes: Shewanella_hanedai_NWS_MAG_00004__testmultiplegenomes.RAST.CDS.1107

242. Nitrous oxide acceptor oxidoreductase NO forming, EC 1.7.99.7
   2 Nitric oxide + Hydroquinone ⇌ H2O + qn + Nitrous oxide  (cytosol)
   Genes: Shewanella_hanedai_NWS_MAG_00004__testmultiplegenomes.RAST.CDS.1051

243. Methyltransferase, EC 2.1.1.-
   thglu + S-Adenosyl-L-methionine → H+ + S-Adenosyl-L-homocysteine + 5mthglu  (cytosol)
   Genes: Shewanella_hanedai_NWS_MAG_00004__testmultiplegenomes.RAST.CDS.2738

244. 2 octaprenyl 6 methoxyphenol hydroxylase
   O2 + 2-Octaprenyl-6-methoxyphenol → H2O + 2-Octaprenyl-6-methoxy-1,4-benzoquinone  (cytosol)
   Genes: unknown gene

245. 2 octaprenylphenol hydroxylase
   O2 + 2 2-Octaprenylphenol → 2 2-Octaprenyl-6-hydroxyphenol  (cytosol)
   Genes: unknown gene

246. methionyl aminopeptidase
   H2O + Glycylproline → Glycine + L-Proline  (cytosol)
   Genes: Shewanella_hanedai_NWS_MAG_00004__testmultiplegenomes.RAST.CDS.2636 or Shewanella_hanedai_NWS_MAG_00004__testmultiplegenomes.RAST.CDS.590 or (Shewanella_hanedai_NWS_MAG_00004__testmultiplegenomes.RAST.CDS.2104 or Shewanella_hanedai_NWS_MAG_00004__testmultiplegenomes.RAST.CDS.889) or Shewanella_hanedai_NWS_MAG_00004__testmultiplegenomes.RAST.CDS.2233 or Shewanella_hanedai_NWS_MAG_00004__testmultiplegenomes.RAST.CDS.590 or (Shewanella_hanedai_NWS_MAG_00004__testmultiplegenomes.RAST.CDS.2566 or Shewanella_hanedai_NWS_MAG_00004__testmultiplegenomes.RAST.CDS.1591 or Shewanella_hanedai_NWS_MAG_00004__testmultiplegenomes.RAST.CDS.2567)

247. proline oxidase, EC 1.5.1.2
   L-Proline + Ubiquinone-8 → H+ + 1-Pyrroline-5-carboxylate + Ubiquinol-8  (cytosol)
   Genes: Shewanella_hanedai_NWS_MAG_00004__testmultiplegenomes.RAST.CDS.1022

248. RXN0 6979c, EC 3.4.13.18
   H2O + L alaninylleucine → L-Alanine + L-Leucine  (cytosol)
   Genes: Shewanella_hanedai_NWS_MAG_00004__testmultiplegenomes.RAST.CDS.2636 or Shewanella_hanedai_NWS_MAG_00004__testmultiplegenomes.RAST.CDS.590 or (Shewanella_hanedai_NWS_MAG_00004__testmultiplegenomes.RAST.CDS.889 or Shewanella_hanedai_NWS_MAG_00004__testmultiplegenomes.RAST.CDS.2104) or Shewanella_hanedai_NWS_MAG_00004__testmultiplegenomes.RAST.CDS.2233 or Shewanella_hanedai_NWS_MAG_00004__testmultiplegenomes.RAST.CDS.590 or (Shewanella_hanedai_NWS_MAG_00004__testmultiplegenomes.RAST.CDS.2567 or Shewanella_hanedai_NWS_MAG_00004__testmultiplegenomes.RAST.CDS.2566 or Shewanella_hanedai_NWS_MAG_00004__testmultiplegenomes.RAST.CDS.1591)

249. Protein biosynthesis
   → proteinsynth  (cytosol)
   Genes: (Shewanella_hanedai_NWS_MAG_00004__testmultiplegenomes.RAST.CDS.2345 and Shewanella_hanedai_NWS_MAG_00004__testmultiplegenomes.RAST.CDS.396 and Shewanella_hanedai_NWS_MAG_00004__testmultiplegenomes.RAST.CDS.446 and (Shewanella_hanedai_NWS_MAG_00004__testmultiplegenomes.RAST.CDS.514 or Shewanella_hanedai_NWS_MAG_00004__testmultiplegenomes.RAST.CDS.1839) and Shewanella_hanedai_NWS_MAG_00004__testmultiplegenomes.RAST.CDS.2176 and Shewanella_hanedai_NWS_MAG_00004__testmultiplegenomes.RAST.CDS.403 and (Shewanella_hanedai_NWS_MAG_00004__testmultiplegenomes.RAST.CDS.2175 or Shewanella_hanedai_NWS_MAG_00004__testmultiplegenomes.RAST.CDS.2174) and Shewanella_hanedai_NWS_MAG_00004__testmultiplegenomes.RAST.CDS.402 and Shewanella_hanedai_NWS_MAG_00004__testmultiplegenomes.RAST.CDS.401 and Shewanella_hanedai_NWS_MAG_00004__testmultiplegenomes.RAST.CDS.1629 and Shewanella_hanedai_NWS_MAG_00004__testmultiplegenomes.RAST.CDS.2177 and (Shewanella_hanedai_NWS_MAG_00004__testmultiplegenomes.RAST.CDS.19 or Shewanella_hanedai_NWS_MAG_00004__testmultiplegenomes.RAST.CDS.1002) and Shewanella_hanedai_NWS_MAG_00004__testmultiplegenomes.RAST.CDS.400 and Shewanella_hanedai_NWS_MAG_00004__testmultiplegenomes.RAST.CDS.1822 and Shewanella_hanedai_NWS_MAG_00004__testmultiplegenomes.RAST.CDS.1501 and Shewanella_hanedai_NWS_MAG_00004__testmultiplegenomes.RAST.CDS.2642 and Shewanella_hanedai_NWS_MAG_00004__testmultiplegenomes.RAST.CDS.393 and Shewanella_hanedai_NWS_MAG_00004__testmultiplegenomes.RAST.CDS.2635 and Shewanella_hanedai_NWS_MAG_00004__testmultiplegenomes.RAST.CDS.406 and Shewanella_hanedai_NWS_MAG_00004__testmultiplegenomes.RAST.CDS.1985 and Shewanella_hanedai_NWS_MAG_00004__testmultiplegenomes.RAST.CDS.139 and Shewanella_hanedai_NWS_MAG_00004__testmultiplegenomes.RAST.CDS.1819 and Shewanella_hanedai_NWS_MAG_00004__testmultiplegenomes.RAST.CDS.2178 and Shewanella_hanedai_NWS_MAG_00004__testmultiplegenomes.RAST.CDS.1892 and Shewanella_hanedai_NWS_MAG_00004__testmultiplegenomes.RAST.CDS.1984 and Shewanella_hanedai_NWS_MAG_00004__testmultiplegenomes.RAST.CDS.1118 and Shewanella_hanedai_NWS_MAG_00004__testmultiplegenomes.RAST.CDS.2519 and Shewanella_hanedai_NWS_MAG_00004__testmultiplegenomes.RAST.CDS.394 and Shewanella_hanedai_NWS_MAG_00004__testmultiplegenomes.RAST.CDS.408 and Shewanella_hanedai_NWS_MAG_00004__testmultiplegenomes.RAST.CDS.1502 and Shewanella_hanedai_NWS_MAG_00004__testmultiplegenomes.RAST.CDS.1628 and Shewanella_hanedai_NWS_MAG_00004__testmultiplegenomes.RAST.CDS.1117 and Shewanella_hanedai_NWS_MAG_00004__testmultiplegenomes.RAST.CDS.410 and Shewanella_hanedai_NWS_MAG_00004__testmultiplegenomes.RAST.CDS.371 and Shewanella_hanedai_NWS_MAG_00004__testmultiplegenomes.RAST.CDS.411 and Shewanella_hanedai_NWS_MAG_00004__testmultiplegenomes.RAST.CDS.1561 and Shewanella_hanedai_NWS_MAG_00004__testmultiplegenomes.RAST.CDS.395 and Shewanella_hanedai_NWS_MAG_00004__testmultiplegenomes.RAST.CDS.409 and Shewanella_hanedai_NWS_MAG_00004__testmultiplegenomes.RAST.CDS.1684 and Shewanella_hanedai_NWS_MAG_00004__testmultiplegenomes.RAST.CDS.142 and Shewanella_hanedai_NWS_MAG_00004__testmultiplegenomes.RAST.CDS.1683 and Shewanella_hanedai_NWS_MAG_00004__testmultiplegenomes.RAST.CDS.2172 and (Shewanella_hanedai_NWS_MAG_00004__testmultiplegenomes.RAST.CDS.438 or Shewanella_hanedai_NWS_MAG_00004__testmultiplegenomes.RAST.CDS.634) and Shewanella_hanedai_NWS_MAG_00004__testmultiplegenomes.RAST.CDS.392 and Shewanella_hanedai_NWS_MAG_00004__testmultiplegenomes.RAST.CDS.1225 and Shewanella_hanedai_NWS_MAG_00004__testmultiplegenomes.RAST.CDS.405 and Shewanella_hanedai_NWS_MAG_00004__testmultiplegenomes.RAST.CDS.1631 and (Shewanella_hanedai_NWS_MAG_00004__testmultiplegenomes.RAST.CDS.439 or Shewanella_hanedai_NWS_MAG_00004__testmultiplegenomes.RAST.CDS.635) and Shewanella_hanedai_NWS_MAG_00004__testmultiplegenomes.RAST.CDS.407 and Shewanella_hanedai_NWS_MAG_00004__testmultiplegenomes.RAST.CDS.412 and Shewanella_hanedai_NWS_MAG_00004__testmultiplegenomes.RAST.CDS.2680 and Shewanella_hanedai_NWS_MAG_00004__testmultiplegenomes.RAST.CDS.399 and Shewanella_hanedai_NWS_MAG_00004__testmultiplegenomes.RAST.CDS.398 and Shewanella_hanedai_NWS_MAG_00004__testmultiplegenomes.RAST.CDS.55 and Shewanella_hanedai_NWS_MAG_00004__testmultiplegenomes.RAST.CDS.2342 and Shewanella_hanedai_NWS_MAG_00004__testmultiplegenomes.RAST.CDS.404 and Shewanella_hanedai_NWS_MAG_00004__testmultiplegenomes.RAST.CDS.397) or Shewanella_hanedai_NWS_MAG_00004__testmultiplegenomes.RAST.CDS.967 or Shewanella_hanedai_NWS_MAG_00004__testmultiplegenomes.RAST.CDS.1682 or Shewanella_hanedai_NWS_MAG_00004__testmultiplegenomes.RAST.CDS.1685

250. DNA replication
   → dnarep  (cytosol)
   Genes: (Shewanella_hanedai_NWS_MAG_00004__testmultiplegenomes.RAST.CDS.183 and Shewanella_hanedai_NWS_MAG_00004__testmultiplegenomes.RAST.CDS.2500 and (Shewanella_hanedai_NWS_MAG_00004__testmultiplegenomes.RAST.CDS.968 or Shewanella_hanedai_NWS_MAG_00004__testmultiplegenomes.RAST.CDS.1811) and Shewanella_hanedai_NWS_MAG_00004__testmultiplegenomes.RAST.CDS.1223 and Shewanella_hanedai_NWS_MAG_00004__testmultiplegenomes.RAST.CDS.141) or Shewanella_hanedai_NWS_MAG_00004__testmultiplegenomes.RAST.CDS.447 or Shewanella_hanedai_NWS_MAG_00004__testmultiplegenomes.RAST.CDS.2521

251. RNA transcription
   → rnatrans  (cytosol)
   Genes: (Shewanella_hanedai_NWS_MAG_00004__testmultiplegenomes.RAST.CDS.1982 or Shewanella_hanedai_NWS_MAG_00004__testmultiplegenomes.RAST.CDS.1687 or Shewanella_hanedai_NWS_MAG_00004__testmultiplegenomes.RAST.CDS.1983 or Shewanella_hanedai_NWS_MAG_00004__testmultiplegenomes.RAST.CDS.1569 or Shewanella_hanedai_NWS_MAG_00004__testmultiplegenomes.RAST.CDS.1568 or Shewanella_hanedai_NWS_MAG_00004__testmultiplegenomes.RAST.CDS.20) and (Shewanella_hanedai_NWS_MAG_00004__testmultiplegenomes.RAST.CDS.2523 or Shewanella_hanedai_NWS_MAG_00004__testmultiplegenomes.RAST.CDS.2522) and (Shewanella_hanedai_NWS_MAG_00004__testmultiplegenomes.RAST.CDS.1982 or Shewanella_hanedai_NWS_MAG_00004__testmultiplegenomes.RAST.CDS.1983 or Shewanella_hanedai_NWS_MAG_00004__testmultiplegenomes.RAST.CDS.1687 or Shewanella_hanedai_NWS_MAG_00004__testmultiplegenomes.RAST.CDS.1569 or Shewanella_hanedai_NWS_MAG_00004__testmultiplegenomes.RAST.CDS.20 or Shewanella_hanedai_NWS_MAG_00004__testmultiplegenomes.RAST.CDS.1568) and Shewanella_hanedai_NWS_MAG_00004__testmultiplegenomes.RAST.CDS.827 and Shewanella_hanedai_NWS_MAG_00004__testmultiplegenomes.RAST.CDS.2173 and Shewanella_hanedai_NWS_MAG_00004__testmultiplegenomes.RAST.CDS.59

252. N N dimethyl 1 4 phenylenediamine aniline NADP plus oxidoreductase, EC 1.7.1.6
   2 NADP+ + M01341 + p-Amino-N,N-dimethylaniline ⇌ 2 H+ + 2 NADPH + Methyl yellow  (cytosol)
   Genes: Shewanella_hanedai_NWS_MAG_00004__testmultiplegenomes.RAST.CDS.2034

253. RXN 13329c
   Ammonium + Glyoxylate → H2O + imogly  (cytosol)
   Genes: unknown gene

254. R_rxn42230, EC 2.5.1.17
   2 ATP + Reduced-Flavoproteins + 2 Cbi(II) ⇌ 3 H+ + 2 Inorganic triphosphate + 2 Adenosyl cobinamide + Oxidized-Flavoproteins  (cytosol)
   Genes: Shewanella_hanedai_NWS_MAG_00004__testmultiplegenomes.RAST.CDS.382

255. Triphosphate phosphohydrolase, EC 3.6.1.1, 3.6.1.25
   H2O + Inorganic triphosphate → 2 H+ + Phosphate + Diphosphate  (cytosol)
   Genes: Shewanella_hanedai_NWS_MAG_00004__testmultiplegenomes.RAST.CDS.2226 or Shewanella_hanedai_NWS_MAG_00004__testmultiplegenomes.RAST.CDS.1026

256. adenylate kinase Inorganic triphosphate
   AMP + Inorganic triphosphate ⇌ ADP + Diphosphate  (cytosol)
   Genes: Shewanella_hanedai_NWS_MAG_00004__testmultiplegenomes.RAST.CDS.178

257. reduced riboflavin NADP plus oxidoreductase, EC 1.5.1.30, 1.5.1.41
   NADP+ + Reduced riboflavin ⇌ 2 H+ + Riboflavin + NADPH  (cytosol)
   Genes: Shewanella_hanedai_NWS_MAG_00004__testmultiplegenomes.RAST.CDS.158

258. reduced riboflavin NAD plus oxidoreductase, EC 1.5.1.30, 1.5.1.41
   2 H+ + Riboflavin + NADH ⇌ NAD+ + Reduced riboflavin  (cytosol)
   Genes: Shewanella_hanedai_NWS_MAG_00004__testmultiplegenomes.RAST.CDS.158

259. biotin carboxyl carrier protein carbon dioxide ligase ADP forming, EC 6.3.4.14
   ATP + Bicarbonate + Holocarboxylase (biotin covalent bound to Lys residue of apoC) → H+ + ADP + Phosphate + Apocarboxylase (Lys residue)  (cytosol)
   Genes: Shewanella_hanedai_NWS_MAG_00004__testmultiplegenomes.RAST.CDS.740 and Shewanella_hanedai_NWS_MAG_00004__testmultiplegenomes.RAST.CDS.2617 and Shewanella_hanedai_NWS_MAG_00004__testmultiplegenomes.RAST.CDS.2617

260. Acetyl CoA carbon dioxide ligase ADP forming, EC 6.4.1.2
   Acetyl-CoA + Apocarboxylase (Lys residue) → Malonyl CoA + Holocarboxylase (biotin covalent bound to Lys residue of apoC)  (cytosol)
   Genes: Shewanella_hanedai_NWS_MAG_00004__testmultiplegenomes.RAST.CDS.2617 and Shewanella_hanedai_NWS_MAG_00004__testmultiplegenomes.RAST.CDS.2617